LPS lipid A biosynthesis in Nonomuraea maritima

Class: Bacterial outer membrane biogenesis. Proteins placed by automatic annotation (unreviewed entries).

Member: glucosamine-1-phosphate N-acetyltransferase (EC 2.3.1.157); UDP-N-acetylglucosamine diphosphorylase (EC 2.7.7.23). Genes: glmU (SAMN05421874_10270, A0A1G8UDI3)
  alpha-D-glucosamine 1-phosphate + acetyl-CoA = N-acetyl-alpha-D-glucosamine 1-phosphate + CoA + H(+) [RHEA:13725]
  N-acetyl-alpha-D-glucosamine 1-phosphate + UTP + H(+) = UDP-N-acetyl-alpha-D-glucosamine + diphosphate [RHEA:13509]
